MapMan bin: Protein homeostasis > autophagy > nucleation complexes
Species: Salvia bowleyana
Database: MapMan bin assignment (PLAZA 5.0)
Identifier: 19.3.2
Parent bin: Protein homeostasis > autophagy
Child terms with annotated genes: Protein homeostasis > autophagy > nucleation complexes > phosphatidylinositol 3-kinase component VPS34/PI3K (1); Protein homeostasis > autophagy > nucleation complexes > regulatory component VPS30/ATG6 (1); Protein homeostasis > autophagy > nucleation complexes > auxiliary ATG6-stability component TRAF1 (2); Protein homeostasis > autophagy > nucleation complexes > regulatory kinase component VPS15 (1); Protein homeostasis > autophagy > nucleation complexes > complex-I component ATG14 (1); Protein homeostasis > autophagy > nucleation complexes > complex-II component VPS38/UVRAG (1)

Protein homeostasis > autophagy > nucleation complexes > phosphatidylinositol 3-kinase component VPS34/PI3K (1):
SalBow8G4047

Protein homeostasis > autophagy > nucleation complexes > regulatory component VPS30/ATG6 (1):
- SalBow3G2618

Protein homeostasis > autophagy > nucleation complexes > auxiliary ATG6-stability component TRAF1 (2):
- SalBow3G3388
- SalBow2G1285

Protein homeostasis > autophagy > nucleation complexes > regulatory kinase component VPS15 (1):
SalBow1G2004

Protein homeostasis > autophagy > nucleation complexes > complex-I component ATG14 (1):
SalBow7G1241

Protein homeostasis > autophagy > nucleation complexes > complex-II component VPS38/UVRAG (1):
SalBow3G0632
